Pathway: Base excision repair - Paenibacillus larvae
KEGG pathway plv03410
Organism: Paenibacillus larvae (Prokaryotes > Bacteria > Bacilli > Paenibacillus)
Projected from a reference pathway through KEGG orthologs, so not all of it need apply to this organism.
Class: Genetic Information Processing > Replication and repair

[Genes]
* nth (ERIC2_c14380): putative endonuclease III [K10773; EC 3.2.2.-, 4.2.99.18]
* ERIC2_c07450: A/G-specific adenine glycosylase [K03575; EC 3.2.2.31]
* mutM (ERIC2_c34010): formamidopyrimidine-DNA glycosylase MutM [K10563; EC 3.2.2.23, 4.2.99.18]
* tag (ERIC2_c15980): DNA-3-methyladenine glycosylase 1 [K01246; EC 3.2.2.20]
* nfo (ERIC2_c37210): putative endonuclease 4 [K01151; EC 3.1.21.2]
* polA2 (ERIC2_c34020): DNA polymerase I [K02335; EC 2.7.7.7]
* ligA (ERIC2_c02120): DNA ligase LigA [K01972; EC 6.5.1.2]
